Lysine biosynthesis - Mycobacterium cookii
KEGG pathway mcoo00300
Organism: Mycobacterium cookii (Prokaryotes > Bacteria > Actinomycetota > Mycobacterium)
The steps and any description are KEGG's general ones. This genome's genes are matched to them by orthology.
Class: Metabolism > Amino acid metabolism

[Lysine biosynthesis, succinyl-DAP pathway, aspartate => lysine (module M00016, complete in this genome)]
1. L-Aspartate => 4-Phospho-L-aspartate. ATP + L-Aspartate <=> ADP + 4-Phospho-L-aspartate (R00480, EC 2.7.2.4). Catalysed by aspartate kinase: ask (MCOO_28780).
2. 4-Phospho-L-aspartate => L-Aspartate 4-semialdehyde. L-Aspartate 4-semialdehyde + Orthophosphate + NADP+ <=> 4-Phospho-L-aspartate + NADPH + H+ (R02291, EC 1.2.1.11). Catalysed by aspartate-semialdehyde dehydrogenase: asd (MCOO_28770).
3. L-Aspartate 4-semialdehyde => (2S,4S)-4-Hydroxy-2,3,4,5-tetrahydrodipicolinate. L-Aspartate 4-semialdehyde + Pyruvate <=> (2S,4S)-4-Hydroxy-2,3,4,5-tetrahydrodipicolinate + H2O (R10147, EC 4.3.3.7). Catalysed by 4-hydroxy-tetrahydrodipicolinate synthase: dapA (MCOO_01900), MCOO_43320.
4. (2S,4S)-4-Hydroxy-2,3,4,5-tetrahydrodipicolinate => 2,3,4,5-Tetrahydrodipicolinate. 2,3,4,5-Tetrahydrodipicolinate + NAD+ + H2O <=> (2S,4S)-4-Hydroxy-2,3,4,5-tetrahydrodipicolinate + NADH + H+ (R04198, EC 1.17.1.8). Catalysed by 4-hydroxy-tetrahydrodipicolinate reductase: dapB_1 (MCOO_01520), dapB_8 (MCOO_32630). Alternatively: 2,3,4,5-Tetrahydrodipicolinate + NADP+ + H2O <=> (2S,4S)-4-Hydroxy-2,3,4,5-tetrahydrodipicolinate + NADPH + H+ (R04199, EC 1.17.1.8). Catalysed by 4-hydroxy-tetrahydrodipicolinate reductase: dapB_1, dapB_8.
5. 2,3,4,5-Tetrahydrodipicolinate => N-Succinyl-2-L-amino-6-oxoheptanedioate. Succinyl-CoA + 2,3,4,5-Tetrahydrodipicolinate + H2O <=> CoA + N-Succinyl-2-L-amino-6-oxoheptanedioate (R04365, EC 2.3.1.117). Catalysed by 2,3,4,5-tetrahydropyridine-2,6-dicarboxylate N-succinyltransferase: dapD (MCOO_18790).
6. N-Succinyl-2-L-amino-6-oxoheptanedioate <=> N-Succinyl-LL-2,6-diaminoheptanedioate. N-Succinyl-LL-2,6-diaminoheptanedioate + 2-Oxoglutarate <=> N-Succinyl-2-L-amino-6-oxoheptanedioate + L-Glutamate (R04475, EC 2.6.1.17). Catalysed by acetylornithine/N-succinyldiaminopimelate aminotransferase: argD (MCOO_06820); N-succinyldiaminopimelate aminotransferase: MCOO_23680.
7. N-Succinyl-LL-2,6-diaminoheptanedioate => LL-2,6-Diaminoheptanedioate. N-Succinyl-LL-2,6-diaminoheptanedioate + H2O <=> Succinate + LL-2,6-Diaminoheptanedioate (R02734, EC 3.5.1.18). Catalysed by succinyl-diaminopimelate desuccinylase: dapE (MCOO_18780).
8. LL-2,6-Diaminoheptanedioate <=> meso-2,6-Diaminoheptanedioate (R02735, EC 5.1.1.7). Catalysed by diaminopimelate epimerase: dapF (MCOO_02210).
9. meso-2,6-Diaminoheptanedioate => L-Lysine. meso-2,6-Diaminoheptanedioate <=> L-Lysine + CO2 (R00451, EC 4.1.1.20). Catalysed by diaminopimelate decarboxylase: lysA_1 (MCOO_17480), lysA_2 (MCOO_21140).

[Further reactions]
  meso-2,6-Diaminoheptanedioate => UDP-N-acetylmuramoyl-L-alanyl-gamma-D-glutamyl-meso-2,6-diaminopimelate. ATP + UDP-N-acetylmuramoyl-L-alanyl-D-glutamate + meso-2,6-Diaminoheptanedioate <=> ADP + Orthophosphate + UDP-N-acetylmuramoyl-L-alanyl-gamma-D-glutamyl-meso-2,6-diaminopimelate (R02788, EC 6.3.2.13). Catalysed by UDP-N-acetylmuramoyl-L-alanyl-D-glutamate--2,6-diaminopimelate ligase: murE (MCOO_11670).
  UDP-N-acetylmuramoyl-L-alanyl-gamma-D-glutamyl-meso-2,6-diaminopimelate => UDP-N-acetylmuramoyl-L-alanyl-D-glutamyl-6-carboxy-L-lysyl-D-alanyl-D-alanine. ATP + UDP-N-acetylmuramoyl-L-alanyl-gamma-D-glutamyl-meso-2,6-diaminopimelate + D-Alanyl-D-alanine <=> ADP + Orthophosphate + UDP-N-acetylmuramoyl-L-alanyl-D-glutamyl-6-carboxy-L-lysyl-D-alanyl-D-alanine (R04617, EC 6.3.2.10). Catalysed by UDP-N-acetylmuramoyl-tripeptide--D-alanyl-D-alanine ligase: murF (MCOO_11660).
  L-Homoserine <=> L-Aspartate 4-semialdehyde. L-Homoserine + NAD+ <=> L-Aspartate 4-semialdehyde + NADH + H+ (R01773, EC 1.1.1.3). Catalysed by homoserine dehydrogenase: hom (MCOO_17470).
  L-Homoserine <=> L-Aspartate 4-semialdehyde. L-Homoserine + NADP+ <=> L-Aspartate 4-semialdehyde + NADPH + H+ (R01775, EC 1.1.1.3). Catalysed by homoserine dehydrogenase: hom.

[Modules complete in this genome]
  Lysine biosynthesis, succinyl-DAP pathway, aspartate => lysine (M00016)
